# Carbon fixation in photosynthetic organisms - Methanosarcina mazei C16
KEGG pathway mmac00710
Organism: Methanosarcina mazei C16 (Prokaryotes > Archaea > Methanobacteriota > Methanosarcina)
Derived from the reference map by orthology, which does not show that the pathway is active here.
Class: Metabolism > Energy metabolism

## CAM (Crassulacean acid metabolism), dark (module M00168, complete in this genome)
1. Phosphoenolpyruvate + CO2 => Oxaloacetate. Orthophosphate + Oxaloacetate <=> H2O + Phosphoenolpyruvate + CO2 (R00345, EC 4.1.1.31). Catalysed by phosphoenolpyruvate carboxylase: MSMAC_2824.
2. Oxaloacetate => (S)-Malate. (S)-Malate + NAD+ <=> Oxaloacetate + NADH + H+ (R00342, EC 1.1.1.37). Catalysed by malate dehydrogenase: MSMAC_1705.

## Reductive pentose phosphate cycle (Calvin cycle) (module M00165, partly present)
1. CO2 + D-Ribulose 1,5-bisphosphate => 3-Phospho-D-glycerate. D-Ribulose 1,5-bisphosphate + CO2 + H2O <=> 2 3-Phospho-D-glycerate (R00024, EC 4.1.1.39). Catalysed by ribulose-bisphosphate carboxylase large chain: MSMAC_0063.
2. 3-Phospho-D-glycerate => 3-Phospho-D-glyceroyl phosphate. ATP + 3-Phospho-D-glycerate <=> ADP + 3-Phospho-D-glyceroyl phosphate (R01512, EC 2.7.2.3). Catalysed by phosphoglycerate kinase: MSMAC_0801.
3. 3-Phospho-D-glyceroyl phosphate => D-Glyceraldehyde 3-phosphate. D-Glyceraldehyde 3-phosphate + Orthophosphate + NAD+ <=> 3-Phospho-D-glyceroyl phosphate + NADH + H+ (R01061, EC 1.2.1.59). Catalysed by glyceraldehyde-3-phosphate dehydrogenase (NAD(P)+) (phosphorylating): MSMAC_1180. Alternatively: D-Glyceraldehyde 3-phosphate + Orthophosphate + NADP+ <=> 3-Phospho-D-glyceroyl phosphate + NADPH + H+ (R01063, EC 1.2.1.59). Catalysed by glyceraldehyde-3-phosphate dehydrogenase (NAD(P)+) (phosphorylating): MSMAC_1180.
4. D-Glyceraldehyde 3-phosphate <=> Glycerone phosphate (R01015, EC 5.3.1.1). Catalysed by triosephosphate isomerase (TIM): MSMAC_0038.
5. D-Glyceraldehyde 3-phosphate + Glycerone phosphate => D-Fructose 1,6-bisphosphate. Reaction R01068. No gene is listed for this step.
6. D-Fructose 1,6-bisphosphate => D-Fructose 6-phosphate. D-Fructose 1,6-bisphosphate + H2O <=> D-Fructose 6-phosphate + Orthophosphate (R00762, EC 3.1.3.11). Catalysed by fructose-1,6-bisphosphatase II: MSMAC_1937.
7. D-Fructose 6-phosphate + D-Glyceraldehyde 3-phosphate => D-Erythrose 4-phosphate + D-Xylulose 5-phosphate. Reaction R01067. No gene is listed for this step.
8. D-Erythrose 4-phosphate + Glycerone phosphate => Sedoheptulose 1,7-bisphosphate. Reaction R01829. No gene is listed for this step.
9. From the product of step 7: D-Erythrose 4-phosphate + D-Fructose 6-phosphate => Sedoheptulose 7-phosphate + D-Glyceraldehyde 3-phosphate. Reaction R08575. No gene is listed for this step.
10. From the product of step 8: Sedoheptulose 1,7-bisphosphate => Sedoheptulose 7-phosphate. Reaction R01845. No gene is listed for this step.
11. Sedoheptulose 7-phosphate + D-Glyceraldehyde 3-phosphate => D-Ribose 5-phosphate + D-Xylulose 5-phosphate. Reaction R01641. No gene is listed for this step.
12. D-Ribose 5-phosphate <=> D-Ribulose 5-phosphate (R01056, EC 5.3.1.6). Catalysed by ribose 5-phosphate isomerase A: MSMAC_2607.
13. From the product of step 11: D-Xylulose 5-phosphate => D-Ribulose 5-phosphate. Reaction R01529. No gene is listed for this step.
14. D-Ribulose 5-phosphate => D-Ribulose 1,5-bisphosphate. Reaction R01523. No gene is listed for this step.

## Further reactions
* Pyruvate => Phosphoenolpyruvate. ATP + Pyruvate + Orthophosphate <=> AMP + Phosphoenolpyruvate + Diphosphate (R00206, EC 2.7.9.1). Catalysed by pyruvate, orthophosphate dikinase: MSMAC_1524.

## Modules complete in this genome
* CAM (Crassulacean acid metabolism), dark (M00168)
